EMBL GEMs Sulfurovum riftiae 1812E: genome-scale metabolic model of Sulfurovum riftiae 1812E
Built automatically with CarveMe from the RefSeq genome (Machado et al. 2018, PMID 30192979).

The model has 1243 reactions, 968 metabolites and 509 genes. Metabolites by compartment: cytosol 709, periplasm 148, extracellular space 111.
The model file names no subsystems; reactions are grouped by the subsystem or pathway that their identifiers have in BiGG, VMH, KEGG or MetaCyc, so a group may be only a fragment of its pathway.

Subsystems (reactions, genes):
- Cofactor and Prosthetic Group Biosynthesis: 116, 84
- Exchange and demand reactions: 116, 0
- Glycerophospholipid metabolism: 112, 14
- Cell Envelope Biosynthesis: 88, 33
- Transport, Inner Membrane: 72, 15
- Nucleotide Salvage Pathway: 69, 37
- Membrane Lipid Metabolism: 52, 10
- Transport, Outer Membrane Porin: 45, 1
- Lipopolysaccharide Biosynthesis / Recycling: 42, 17
- Transport: 39, 23
- Inorganic Ion Transport and Metabolism: 32, 17
- Alternate Carbon Metabolism: 29, 26
- Transport, extracellular: 28, 18
- Arginine and proline metabolism: 23, 16
- Transport, Outer Membrane: 20, 2
- Murein Recycling: 20, 10
- Purine and Pyrimidine Biosynthesis: 19, 17
- Tyrosine, Tryptophan, and Phenylalanine Metabolism: 19, 21
- Methionine Metabolism: 18, 14
- Valine, leucine, and isoleucine metabolism: 15, 10
- Glycolysis / Gluconeogenesis: 15, 14
- Reactions with no subsystem: 13, 6
- Threonine and Lysine Metabolism: 12, 13
- Amino acids and related molecules: 12, 10
- Murein Biosynthesis: 11, 4
- Vitamins and Cofactor Biosynthesis: 10, 7
- Cysteine Metabolism: 10, 11
- Folate Metabolism: 10, 7
- Citric Acid Cycle: 9, 10
- Histidine metabolism: 9, 9
- Nitrogen metabolism: 8, 5
- Oxidative Phosphorylation: 8, 8
- 4 hydroxyphenylacetate catabolism: 7, 2
- Pyruvate metabolism: 6, 6
- Alanine and Aspartate Metabolism: 6, 7
- Lysine metabolism: 6, 4
- Energy Metabolism: 6, 6
- Pentose phosphate pathway: 6, 7
- Glycine and Serine Metabolism: 5, 6
- Anaplerotic Reactions: 5, 5
- PHAs Metabolism: 4, 1
- Aromatic Compound degradation: 4, 1
- TCA cycle: 4, 9
- Glutamate metabolism: 4, 4
- NAD Metabolism: 4, 3
- Riboflavin metabolism: 3, 3
- Amino Acid Metabolism: 3, 4
- Folate biosynthesis: 3, 2
- Fatty acid activation: 3, 2
- Fatty Acid Degradation: 2, 2
- Glycerolipid metabolism: 2, 2
- Respiratory chain: 2, 4
- Alternate Carbon and Nitrogen source, Amines and Polyamines Metabolism: 2, 2
- Fatty acid synthesis: 2, 4
- Glycerolipid Synthesis: 2, 1
- Pyrimidine metabolism: 2, 2
- Glyoxylate and dicarboxylate metabolism: 2, 2
- Methylglyoxal Metabolism: 2, 0
- Membrane bioenergetics: 2, 2
- Biomass and maintenance functions: 2, 2
- Gluconeogenesis: 2, 2
- Respiration: 2, 2
- Nucleotides and nucleic acids: 2, 4
- 3PG transport: 1, 0
- Propanoate metabolism: 1, 1
- Coenzymes and prosthetic groups: 1, 1
- IMP Biosynthesis: 1, 1
- Redox Metabolism: 1, 1
- Carbohydrates and related molecules: 1, 1
- Phenylalanine, tyrosine and tryptophan biosynthesis: 1, 2
- Glycine, serine and threonine metabolism: 1, 1
- ROS Detoxification: 1, 1
- Other Amino Acid Metabolism: 1, 0
- Nucleotide Metabolism: 1, 1
- UTP/CTP de novo Synthesis: 1, 1
- Fructose and mannose metabolism: 1, 1
- Methane metabolism: 1, 2
- Wood Ljungadhl Pathway: 1, 2
- Glyoxylate Metabolism: 1, 0
- Butanoate metabolism: 1, 2
- Tyrosine metabolism: 1, 1
- Polyprenyl Metabolism: 1, 1
- Inositol phosphate metabolism: 1, 0
- 1 2 Propanediol Catabolism: 1, 0
- Other: 1, 0
- Nitrite metabolism: 1, 1
- Glycolysis: 1, 4
- Putative Transporters: 1, 1
- Vitamin B6 metabolism: 1, 1
- Nucleotides: 1, 1
- Oxidoreduction of electron transfer metabolites: 1, 1
- Photosynthesis: 1, 2
- Phosphate and sulfur: 1, 1
- Lipopolysaccharide biosynthesis: 1, 1
- Cofactor and Prosthetic Group Metabolism: 1, 2
- Nucleotide interconversion: 1, 1
- Tryptophan metabolism: 1, 1
- Sulfur metabolism: 1, 0

Biomass reaction Biomass reaction: 0.000215957 10-Formyltetrahydrofolate + 0.497466 L-Alanine + 0.000215957 S-Adenosyl-L-methionine + 0.286451 L-Arginine + 0.233442 L-Asparagine + 0.233442 L-Aspartate + 52.4155 ATP + 0.00504062 Calcium + 0.00504062 Chloride + 0.000557809 Coenzyme A + 9.68419e-05 Co2+ + 0.129292 CTP + 0.000686609 Cu2+ + 0.0886878 L-Cysteine + 0.0253397 DATP + 0.0261638 DCTP + 0.0261638 DGTP + 0.0253397 DTTP + 0.000215957 Flavin adenine dinucleotide oxidized + 0.00650293 Fe2+ + 0.00756142 Fe3+ + 0.254849 L-Glutamine + 0.254849 L-Glutamate + 0.59329 Glycine + 0.208303 GTP + 47.0666 H2O + 0.0917461 L-Histidine + 0.281354 L-Isoleucine + 0.189029 Potassium + 0.436303 L-Leucine + 0.332324 L-Lysine + 0.148832 L-Methionine + 0.00840103 Magnesium + 0.000215957 5,10-Methylenetetrahydrofolate + 0.000669178 Mn2+ + 9.68419e-05 Menaquinol 8 + 0.00177318 Nicotinamide adenine dinucleotide + 0.000432883 Nicotinamide adenine dinucleotide phosphate + 0.179414 L-Phenylalanine + 0.214074 L-Proline + 0.000215957 Pyridoxal 5'-phosphate + 0.000215957 Riboflavin + 0.208977 L-Serine + 0.004201 Sulfate + 0.000215957 5,6,7,8-Tetrahydrofolate + 0.000215957 Thiamine diphosphate + 0.245675 L-Threonine + 0.0550478 L-Tryptophan + 0.133541 L-Tyrosine + 0.0968419 Undecaprenyl-diphospho-N-acetylmuramoyl-(N-acetylglucosamine)-L-ala-D-glu-meso-2,6-diaminopimeloyl-D-ala-D-ala + 0.139553 UTP + 0.409798 L-Valine + 0.000330231 Zinc => 52.2462 ADP + 52.2462 H+ + 52.242 Phosphate + 0.749462 Diphosphate